Unassigned in Aliivibrio finisterrensis
Subsystem of Aliivibrio_finisterrensis_MAG_02_testmultiplegenomes (TheMEMOLab/SalmonMicrobialGenomeAtlas_SMGA), a genome-scale metabolic model of Aliivibrio finisterrensis. It holds 4 reactions and 4 genes.

1. Propinol Adenylate:Coa Ligase (AMP-Forming) Ec:6.2.1.17 Ec:6.2.1.1
   Propinol adenylate + Coenzyme A ⇌ AMP + proton + Propanoyl-CoA  (cytosol)
   Genes: Aliivibrio_finisterrensis_MAG_02__testmultiplegenomes.RAST.CDS.3185

2. ATP:(R)-Glycerate 3-Phosphotransferase Ec:2.7.1.31
   ATP + D-glycerate → 3-Phospho-D-glycerate + ADP + proton  (cytosol)
   Genes: Aliivibrio_finisterrensis_MAG_02__testmultiplegenomes.RAST.CDS.3983 or Aliivibrio_finisterrensis_MAG_02__testmultiplegenomes.RAST.CDS.138

3. Isocitrate:NADP+ Oxidoreductase (Decarboxylating) Ec:1.1.1.42
   Isocitrate + Nicotinamide adenine dinucleotide phosphate ⇌ oxalatosuccinate(3-) + proton + Nicotinamide adenine dinucleotide phosphate - reduced  (cytosol)
   Genes: Aliivibrio_finisterrensis_MAG_02__testmultiplegenomes.RAST.CDS.4413

4. Oxalosuccinate:NADP+ Oxidoreductase (Decarboxylating) Ec:1.1.1.42
   oxalatosuccinate(3-) + proton → 2-Oxoglutarate + Carbon dioxide  (cytosol)
   Genes: Aliivibrio_finisterrensis_MAG_02__testmultiplegenomes.RAST.CDS.4413

Genes: Aliivibrio_finisterrensis_MAG_02__testmultiplegenomes.RAST.CDS.4413, Aliivibrio_finisterrensis_MAG_02__testmultiplegenomes.RAST.CDS.3185, Aliivibrio_finisterrensis_MAG_02__testmultiplegenomes.RAST.CDS.3983, Aliivibrio_finisterrensis_MAG_02__testmultiplegenomes.RAST.CDS.138